ATP-dependent chromatin remodeling - Equus asinus (ass)
KEGG pathway eai03082
Organism: Equus asinus (ass) (Eukaryotes > Animals > Mammals > Perissodactyla)
Projected from a reference pathway through KEGG orthologs, so not all of it need apply to this organism.
Class: Genetic Information Processing > Chromosome

## Genes
ALAD (106822717): DNA polymerase epsilon subunit 3 isoform X1 [K02326; EC 2.7.7.7]
RUVBL1 (106834473): ruvB-like 1 [K04499; EC 5.6.2.4]
UCHL5 (106836730): ubiquitin carboxyl-terminal hydrolase isozyme L5 isoform X1 [K05610; EC 3.4.19.12]
ACTB (106827323): actin, cytoplasmic 1 [K05692]
106842058: actin, cytoplasmic 2-like [K05692]
ACTG1 (106845778): actin, cytoplasmic 2 [K05692]
HDAC1 (106829049): histone deacetylase 1 [K06067; EC 3.5.1.98]
HDAC2 (106847042): histone deacetylase 2 [K06067; EC 3.5.1.98]
TRRAP (106840525): LOW QUALITY PROTEIN: transformation/transcription domain-associated protein [K08874]
YY1 (106839685): transcriptional repressor protein YY1 isoform X1 [K09201]
RBBP4 (106829040): histone-binding protein RBBP4 [K10752]
106832438: histone-binding protein RBBP4 [K10752]
H2AC25 (106821822): histone H2A type 3 [K11251]
H2AZ2 (106822946): histone H2A.V [K11251]
MACROH2A1 (106822985): core histone macro-H2A.1 isoform X1 [K11251]
106823450: histone H2A type 1-like isoform X1 [K11251]
106823469: histone H2A type 1-D [K11251]
106823470: histone H2A type 1 [K11251]
H2AC13 (106823471): histone H2A type 1-H [K11251]
H2AJ (106826752): histone H2A.J [K11251]
106827066: histone H2A-Bbd type 2/3-like [K11251]
106829711: histone H2A type 1 [K11251]
106829727: histone H2A type 1-H [K11251]
H2AZ1 (106834439): histone H2A.Z isoform X1 [K11251]
106837809: histone H2A type 1-D [K11251]
106837813: histone H2A type 1-H-like [K11251]
106837827: LOW QUALITY PROTEIN: histone H2A type 1-C [K11251]
106837828: histone H2A type 1-like [K11251]
106837829: histone H2A type 1-E [K11251]
106837830: histone H2A type 1-H [K11251]
106837831: histone H2A type 1-D [K11251]
106837886: histone H2A.J-like [K11251]
H2AC1 (106837888): histone H2A type 1-A [K11251]
H2AL3 (106838792): histone H2A-Bbd type 1-like [K11251]
106838793: histone H2A-Bbd type 1-like [K11251]
H2AX (106840300): histone H2AX [K11251]
MACROH2A2 (106845024): core histone macro-H2A.2 [K11251]
H2AC20 (106846569): histone H2A type 2-C [K11251]
106846573: histone H2A type 2-B [K11251]
106846576: histone H2A type 2-A [K11251]
123280632: histone H2A type 2-A [K11251]
H2AB1 (123282699): LOW QUALITY PROTEIN: histone H2A-Bbd type 2/3 [K11251]
123288461: histone H2A type 1-C [K11251]
123288470: histone H2A type 1 [K11251]
KAT5 (106833565): histone acetyltransferase KAT5 isoform X2 [K11304; EC 2.3.1.48]
ING3 (106829844): inhibitor of growth protein 3 [K11319]
EP400 (106843859): E1A-binding protein p400 [K11320; EC 5.6.2.-]
BRD8 (106839206): bromodomain-containing protein 8 [K11321]
EPC2 (106825089): enhancer of polycomb-like protein [K11322]
EPC1 (106836614): enhancer of polycomb-like protein [K11322]
DMAP1 (106847920): DNA methyltransferase 1-associated protein 1 [K11324]
RUVBL2 (106838271): ruvB-like 2 isoform X1 [K11338; EC 5.6.2.3]
MORF4L1 (106840815): mortality factor 4-like protein 1 [K11339]
ACTL6A (106829308): actin-like protein 6A isoform X2 [K11340]
YEATS4 (106842202): YEATS domain-containing protein 4 [K11341]
MORF4L2 (106829463): mortality factor 4-like protein 2 [K11342]
MRGBP (106836331): MRG-binding protein [K11343]
MEAF6 (106830553): chromatin modification-related protein EAF6 [K11344]
MBD2 (106834512): methyl-CpG-binding domain protein 2 [K11590]
MBD3 (106834178): methyl-CpG-binding domain protein 3 [K11591]
CHD3 (106844145): chromodomain-helicase-DNA-binding protein 3 [K11642; EC 5.6.2.-]
CHD4 (106847291): chromodomain-helicase-DNA-binding protein 4 [K11643; EC 5.6.2.-]
SMARCA2 (106834851): LOW QUALITY PROTEIN: probable global transcription activator SNF2L2 [K11647; EC 5.6.2.-]
SMARCA4 (106846614): transcription activator BRG1 [K11647; EC 5.6.2.-]
SMARCB1 (106837166): SWI/SNF-related matrix-associated actin-dependent regulator of chromatin subfamily B member 1 isoform X1 [K11648]
SMARCC2 (106832943): SWI/SNF complex subunit SMARCC2 [K11649]
SMARCC1 (106846486): SWI/SNF complex subunit SMARCC1 [K11649]
SMARCD3 (106823348): SWI/SNF-related matrix-associated actin-dependent regulator of chromatin subfamily D member 3 isoform X3 [K11650]
SMARCD2 (106835531): SWI/SNF-related matrix-associated actin-dependent regulator of chromatin subfamily D member 2 [K11650]
SMARCD1 (106845050): SWI/SNF-related matrix-associated actin-dependent regulator of chromatin subfamily D member 1 isoform X4 [K11650]
SMARCE1 (106826449): SWI/SNF-related matrix-associated actin-dependent regulator of chromatin subfamily E member 1 isoform X2 [K11651]
ACTL6B (106839314): actin-like protein 6B isoform X1 [K11652]
ARID1B (106834941): AT-rich interactive domain-containing protein 1B isoform X1 [K11653]
ARID1A (106839914): AT-rich interactive domain-containing protein 1A isoform X2 [K11653]
SMARCA5 (106829158): SWI/SNF-related matrix-associated actin-dependent regulator of chromatin subfamily A member 5 [K11654; EC 5.6.2.-]
BAZ1A (106827104): bromodomain adjacent to zinc finger domain protein 1A [K11655]
CHRAC1 (106846303): chromatin accessibility complex protein 1 [K11656]
RSF1 (106842893): remodeling and spacing factor 1 [K11657]
BAZ1B (106837096): bromodomain adjacent to zinc finger domain protein 1B [K11658]
RBBP7 (106845829): histone-binding protein RBBP7 [K11659]
MTA3 (106825973): metastasis-associated protein MTA3 isoform X1 [K11660]
MTA1 (106826218): metastasis-associated protein MTA1 isoform X3 [K11660]
MTA2 (106826830): metastasis-associated protein MTA2 isoform X1 [K11660]
SRCAP (106831904): helicase SRCAP/SWR1 [K11661; EC 5.6.2.-]
ACTR6 (106827261): actin-related protein 6 [K11662]
ZNHIT1 (106839297): zinc finger HIT domain-containing protein 1 [K11663]
106841128: vacuolar protein sorting-associated protein 72 [K11664]
VPS72 (106846513): vacuolar protein sorting-associated protein 72 [K11664]
INO80 (106841365): chromatin-remodeling ATPase INO80 [K11665; EC 5.6.2.-]
INO80B (106823845): INO80 complex subunit B [K11666]
INO80C (106823557): INO80 complex subunit C [K11667]
INO80D (106828135): INO80 complex subunit D [K11668]
INO80E (106845624): INO80 complex subunit E [K11669]
TFPT (106840868): TCF3 fusion partner [K11670]
NFRKB (106842154): nuclear factor related to kappa-B-binding protein [K11671]
ACTR5 (106835091): actin-related protein 5 [K11672]
ACTR8 (106822063): actin-related protein 8 [K11673]
MCRS1 (106845070): microspherule protein 1 [K11674]
BRD7 (106824122): bromodomain-containing protein 7 isoform X1 [K11723]
SMARCA1 (106847094): SWI/SNF-related matrix-associated actin-dependent regulator of chromatin subfamily A member 1 [K11727; EC 5.6.2.-]
BPTF (106835572): nucleosome-remodeling factor subunit BPTF [K11728]
PBRM1 (106848696): protein polybromo-1 isoform X1 [K11757]
ARID2 (106843437): AT-rich interactive domain-containing protein 2 isoform X1 [K11765]
DPF2 (106833585): zinc finger protein ubi-d4 [K13196]
BAZ2A (106832967): bromodomain adjacent to zinc finger domain protein 2A [K15224]
SS18 (106822930): protein SSXT [K15623]
SS18L1 (106836343): protein SSXT [K15623]
BRD9 (106835893): bromodomain-containing protein 9 [K22184]
PHF10 (106846761): LOW QUALITY PROTEIN: PHD finger protein 10 [K22197]
DPF3 (106827714): zinc finger protein DPF3 isoform X1 [K22198]
DPF1 (106836056): zinc finger protein neuro-d4 isoform X1 [K22198]
GATAD2A (106825455): transcriptional repressor p66-alpha isoform X2 [K23194]
GATAD2B (106846254): transcriptional repressor p66-beta isoform X5 [K23194]
PHF6 (106823573): PHD finger protein 6 isoform X1 [K23310]
BACC1 (106844162): chromatin complexes subunit BAP18 [K23406]
BCL7C (106831900): B-cell CLL/lymphoma 7 protein [K25605]
BCL7B (106837098): B-cell CLL/lymphoma 7 protein [K25605]
BCL7A (106842220): B-cell CLL/lymphoma 7 protein [K25605]
BICRA (106845132): BRD4-interacting chromatin-remodeling complex-associated protein [K25612]
CECR2 (106839437): cat eye syndrome critical region protein 2 [K25830]
BAZ2B (106842879): bromodomain adjacent to zinc finger domain protein 2B [K26167]
CDK2AP1 (106842330): cyclin-dependent kinase 2-associated protein 1 [K26454]
CDK2AP2 (106833488): cyclin-dependent kinase 2-associated protein 2 isoform X1 [K26455]
